Gluconeogenesis in Catellatospora bangladeshensis

Class: Carbohydrate biosynthesis. Proteins placed by automatic annotation (unreviewed entries).

Member: phosphoenolpyruvate carboxykinase (GTP) (EC 4.1.1.32). Genes: pckA (Cba03nite_13560, A0A8J3NG48)
  oxaloacetate + GTP = phosphoenolpyruvate + GDP + CO2 [RHEA:10388]
Member: fructose-bisphosphatase (EC 3.1.3.11). Genes: glpX (Cba03nite_13410, A0A8J3NG41)
  beta-D-fructose 1,6-bisphosphate + H2O = beta-D-fructose 6-phosphate + phosphate [RHEA:11064]
Member: triose-phosphate isomerase (EC 5.3.1.1). Genes: tpiA (Cba03nite_05290, A0A8J3NF95)
  D-glyceraldehyde 3-phosphate = dihydroxyacetone phosphate [RHEA:18585]
